Pathway: MAPK signaling pathway - fly - Eucyclogobius newberryi (tidewater goby)
KEGG pathway eny04013
Organism: Eucyclogobius newberryi (tidewater goby) (Eukaryotes > Animals > Fishes > other Teleostei)
Projected from a reference pathway through KEGG orthologs, so not all of it need apply to this organism.
Class: Environmental Information Processing > Signal transduction

The mitogen-activated protein kinase (MAPK) signaling cascades that are highly conserved from yeast to mammals use protein phosphorylation to convey signals intracellularly, and play a crucial role in mitosis, apoptosis, motility and metabolism. In fruit fly, three major classes of MAPK pathways have been distinguished with little or no redundancy, including extracellular signal-regulated kinase (ERK) / Rolled, c-Jun N-terminal kinase (JNK) / Bsk, and p38 kinase. Signals from growth factors or mitogens are dominantly transduced by the ERK pathway, whereas the JNK and p38 pathways are activated mostly by environmental stresses. The MAPK signaling cascades are typically linked to regulation of gene expression, because transcription factors are often the targets of regulatory phosphorylation events.

[Interactions and regulation (reference wiring, genes placed by orthology)]
egfra/140364910 [EGFR] activates shc1.
shc1 activates sos2.
sos2 activates kras/140357978 [KRAS].
kras/140357978 [KRAS] activates braf.
braf phosphorylates map2k1.
map2k1 phosphorylates mapk1/mapk3.
mapk1/mapk3 inhibits cica/cicb, tle3a group (tle3a, tle2a, tle2b, tle3b, 140346532 [GRO], 140346542 [GRO]) and etv7/etv6 by phosphorylation.
mapk1/mapk3 phosphorylates ets1.
ets1 induces expression of prox1a/140357814 [PROX1].
tle3a group represses expression of nr2e1.
cica/cicb represses expression of nr2e1.
etv7/etv6 represses expression of prox1a/140357814 [PROX1].
140347503 [RASA1] inhibits kras/140357978 [KRAS].
ptpn11b/ptpn11a activates grb2b/140377711 [GRB2].
grb2b/140377711 [GRB2] activates sos2.
spry2 inhibits grb2b/140377711 [GRB2].
spry2 activates rasa3.
rasa3 inhibits kras/140357978 [KRAS].
ppp2cab/140354063 [PPP2C] dephosphorylates ksr2 and braf.
140354684 [CNKSR2] activates braf.
140354684 [CNKSR2] binds samd12/samd10b/samd10a.
ipo7 activates mapk1/mapk3.
xpo1b/xpo1a inhibits etv7/etv6.
siah1 binds tbl1x/140356341 [TBL1].
siah1 activates 140365176 [UBE2D]/140383496 [UBE2D].
frk phosphorylates dok2.
src/140365390 [SRC] phosphorylates dok2.
tec phosphorylates dok2.
140364283 [RREB1] inhibits jun/140356284 [JUN].
jun/140356284 [JUN] induces expression of bmp4, 140354047 [PFN]/140356334 [PFN] and dusp10.
dusp10 inhibits mapk8a group (mapk8a, mapk9, mapk10, mapk8b) by dephosphorylation.
mapk8a group phosphorylates jun/140356284 [JUN].
mapk8a group inhibits etv7/etv6 by phosphorylation.
etv7/etv6 represses expression of bmp4, 140354047 [PFN]/140356334 [PFN] and dusp10.
rac1a activates map3k9.
map3k9 phosphorylates map2k7.
map2k7 phosphorylates mapk8a group.
ppm1ba/ppm1bb inhibits map3k9 and map3k7/140371108 [MAP3K7] by dephosphorylation.
map3k7/140371108 [MAP3K7] phosphorylates map2k7 and map2k4a.
map2k4a phosphorylates mapk8a group.
strn4 group (strn4, strn, strn3, 140351660 [STRN1_3_4]) binds mapk8a group, map2k7 and jun/140356284 [JUN].
cyldl group (cyldl, cyld2, cyld3, cyld) activates traf6.
traf6 binds map3k7/140371108 [MAP3K7].
tab2 binds traf6 and map3k7/140371108 [MAP3K7].
bmp4 activates bmpr1bb/140346549 [BMPR1B].
bmpr1bb/140346549 [BMPR1B] acts indirectly on mapk12a group (mapk12a, mapk13, mapk14a, mapk11, mapk12b, 140363161 [P38]).
mapk12a group phosphorylates atf2 and mef2aa.
mapk12a group indirectly induces expression of tbx2b/140360970 [TBX2].
atf2 induces expression of duox.
mef2aa induces expression of sod2/140360987 [SOD2].

[Genes]
ets1 (140367224): C-ets-1 [K02678]
sos2 (140371039): son of sevenless [K03099]
traf6 (140381357): TNF receptor-associated factor 6 [K03175; EC 2.3.2.27]
etv7 (140363355): ETS translocation variant 6/7 [K03211]
etv6 (140368149): ETS translocation variant 6/7 [K03211]
140347503: Ras GTPase-activating protein 1 [K04352]
egfra (140356128): epidermal growth factor receptor [K04361; EC 2.7.10.1]
140364910: epidermal growth factor receptor [K04361; EC 2.7.10.1]
grb2b (140357897): growth factor receptor-bound protein 2 [K04364]
140377711: growth factor receptor-bound protein 2 [K04364]
braf (140367048): B-Raf proto-oncogene serine/threonine-protein kinase [K04365; EC 2.7.11.1]
map2k1 (140348615): mitogen-activated protein kinase kinase 1 [K04368; EC 2.7.12.2]
mapk1 (140346406): mitogen-activated protein kinase 1/3 [K04371; EC 2.7.11.24]
mapk3 (140357957): mitogen-activated protein kinase 1/3 [K04371; EC 2.7.11.24]
140354063: serine/threonine-protein phosphatase 2A catalytic subunit beta isoform-like [K04382; EC 3.1.3.16]
ppp2cab (140360700): serine/threonine-protein phosphatase 2A catalytic subunit alpha isoform [K04382; EC 3.1.3.16]
rac1a (140369051): Ras-related C3 botulinum toxin substrate 1 [K04392]
tab2 (140359169): TAK1-binding protein 2 [K04404]
map3k9 (140370188): mitogen-activated protein kinase kinase kinase 9 [K04417; EC 2.7.11.25]
map3k5 (140359889): mitogen-activated protein kinase kinase kinase 5 [K04426; EC 2.7.11.25]
140374133: mitogen-activated protein kinase kinase kinase 5 [K04426; EC 2.7.11.25]
map3k7 (140355566): mitogen-activated protein kinase kinase kinase 7 [K04427; EC 2.7.11.25]
140371108: mitogen-activated protein kinase kinase kinase 7 [K04427; EC 2.7.11.25]
map3k4 (140351678): mitogen-activated protein kinase kinase kinase 4 [K04428; EC 2.7.11.25]
map2k4a (140358036): mitogen-activated protein kinase kinase 4 [K04430; EC 2.7.12.2]
map2k7 (140377152): mitogen-activated protein kinase kinase 7 [K04431; EC 2.7.12.2]
mapk8a (140351310): mitogen-activated protein kinase 8/9/10 (c-Jun N-terminal kinase) [K04440; EC 2.7.11.24]
mapk9 (140354191): mitogen-activated protein kinase 8/9/10 (c-Jun N-terminal kinase) [K04440; EC 2.7.11.24]
mapk10 (140367962): mitogen-activated protein kinase 8/9/10 (c-Jun N-terminal kinase) [K04440; EC 2.7.11.24]
mapk8b (140368576): mitogen-activated protein kinase 8/9/10 (c-Jun N-terminal kinase) [K04440; EC 2.7.11.24]
mapk12a (140348937): p38 MAP kinase [K04441; EC 2.7.11.24]
140363161: p38 MAP kinase [K04441; EC 2.7.11.24]
mapk13 (140363203): p38 MAP kinase [K04441; EC 2.7.11.24]
mapk14a (140363492): p38 MAP kinase [K04441; EC 2.7.11.24]
mapk11 (140368143): p38 MAP kinase [K04441; EC 2.7.11.24]
mapk12b (140368144): p38 MAP kinase [K04441; EC 2.7.11.24]
jun (140354303): transcription factor AP-1 [K04448]
140356284: transcription factor AP-1 [K04448]
atf2 (140359519): cyclic AMP-dependent transcription factor ATF-2 [K04450]
ppm1ba (140350889): protein phosphatase 1B [K04461; EC 3.1.3.16]
ppm1bb (140369405): protein phosphatase 1B [K04461; EC 3.1.3.16]
140346532: transducin-like enhancer protein 4 isoform X1 [K04497]
140346542: transducin-like enhancer protein 1 isoform X1 [K04497]
tle3a (140348619): (RefSeq) transducin-like enhancer protein 3-A [K04497]
tle2a (140353528): (RefSeq) transducin-like enhancer protein 2a isoform X1 [K04497]
tle2b (140354189): (RefSeq) transducin-like enhancer protein 4 isoform X1 [K04497]
tle3b (140380880): (RefSeq) transducin-like enhancer protein 3-B isoform X1 [K04497]
siah1 (140348703): E3 ubiquitin-protein ligase SIAH1 [K04506; EC 2.3.2.27]
140356341: transducin (beta)-like 1 [K04508]
tbl1x (140359571): transducin (beta)-like 1 [K04508]
sod2 (140360944): superoxide dismutase, Fe-Mn family [K04564; EC 1.15.1.1]
140360987: superoxide dismutase, Fe-Mn family [K04564; EC 1.15.1.1]
bmp4 (140370482): bone morphogenetic protein 4 [K04662]
src (140362699): tyrosine-protein kinase Src [K05704; EC 2.7.10.2]
140365390: tyrosine-protein kinase Src [K05704; EC 2.7.10.2]
140354047: profilin-2-like isoform X1 [K05759]
140356334: profilin-2-like [K05759]
shc1 (140374675): SHC-transforming protein 1 [K06279]
140365176: ubiquitin-conjugating enzyme E2 2-like isoform X1 [K06689; EC 2.3.2.23]
140383496: ubiquitin-conjugating enzyme E2 D2 [K06689; EC 2.3.2.23]
ptpn11b (140363195): tyrosine-protein phosphatase non-receptor type 11 [K07293; EC 3.1.3.48]
ptpn11a (140367706): tyrosine-protein phosphatase non-receptor type 11 [K07293; EC 3.1.3.48]
tec (140371749): tyrosine-protein kinase Tec [K07364; EC 2.7.10.2]
kras (140348648): GTPase KRas [K07827]
140357978: GTPase KRas [K07827]
nr2e1 (140358418): nuclear receptor subfamily 2 group E member 1 [K08545]
cyldl (140354148): ubiquitin carboxyl-terminal hydrolase CYLD [K08601; EC 3.4.19.12]
cyld2 (140365500): ubiquitin carboxyl-terminal hydrolase CYLD [K08601; EC 3.4.19.12]
cyld3 (140371628): ubiquitin carboxyl-terminal hydrolase CYLD [K08601; EC 3.4.19.12]
cyld (140381674): ubiquitin carboxyl-terminal hydrolase CYLD [K08601; EC 3.4.19.12]
frk (140360006): fyn-related kinase [K08892; EC 2.7.10.2]
mef2aa (140349119): MADS-box transcription enhancer factor 2A [K09260]
140360970: T-box protein 2 [K10176]
tbx2b (140368975): T-box protein 2 [K10176]
rasa3 (140380793): Ras GTPase-activating protein 3 [K12380]
duox (140349146): dual oxidase [K13411; EC 1.6.3.1, 1.11.1.-]
140346549: bone morphogenetic protein receptor type-1B [K13578; EC 2.7.11.30]
bmpr1bb (140366871): bone morphogenetic protein receptor type-1B [K13578; EC 2.7.11.30]
xpo1b (140350894): exportin-1 [K14290]
xpo1a (140377178): exportin-1 [K14290]
spry2 (140378901): protein sprouty homolog 2 [K17383]
140354684: connector enhancer of kinase suppressor of ras 2 isoform X1 [K17536]
140351660: striatin 1/3/4 [K17608]
strn4 (140377857): striatin 1/3/4 [K17608]
strn (140377877): striatin 1/3/4 [K17608]
strn3 (140379572): striatin 1/3/4 [K17608]
ksr2 (140347619): kinase suppressor of Ras 2 [K18529; EC 2.7.11.1]
140364283: ras-responsive element-binding protein 1 [K20210]
140357814: prospero homeobox 1 [K20211]
prox1a (140361418): prospero homeobox 1 [K20211]
dusp10 (140360596): dual specificity protein phosphatase 10 [K20216; EC 3.1.3.16, 3.1.3.48]
ipo7 (140381196): importin-7 [K20223]
cica (140362143): capicua transcriptional repressor [K20225]
cicb (140373556): capicua transcriptional repressor [K20225]
dok2 (140347312): docking protein 2 [K20234]
samd12 (140361523): sterile alpha motif domain-containing protein 10/12 [K28209]
samd10b (140362467): sterile alpha motif domain-containing protein 10/12 [K28209]
samd10a (140362800): sterile alpha motif domain-containing protein 10/12 [K28209]
